Heme A biosynthesis in Jannaschia rubra

Class: Porphyrin-containing compound metabolism. Proteins placed by automatic annotation (unreviewed entries).

Sub-pathway: heme A from heme O
Step 1 of 1: heme a synthase (EC 1.17.99.9). Genes: ctaA (JAN5088_02967, A0A0M6XW64)
  Fe(II)-heme o + 2 A + H2O = Fe(II)-heme a + 2 AH2 [RHEA:63388]
